One subsystem of ecModel (Yeast-Species-GEMs, ec_Saccharomyces_eubayanus_GEM), a genome-scale metabolic model of Saccharomyces eubayanus: 16 reactions and 1 gene.

1. PI 4,5-P2 phospholipase C (1-16:0, 2-16:1), cytoplasm (No1)
   H2O + 1-phosphatidyl-1D-myo-inositol 4,5-bisphosphate (1-16:0, 2-16:1) + 3.2023e-07 prot_A0A0L8R9K9 => H+ + diglyceride (1-16:0, 2-16:1) + 1D-myo-inositol 1,4,5-trisphosphate  (cytoplasm)
   Genes: A0A0L8R9K9_SACEU

2. PI 4,5-P2 phospholipase C (1-16:1, 2-16:1), cytoplasm (No1)
   H2O + 1-phosphatidyl-1D-myo-inositol 4,5-bisphosphate (1-16:1, 2-16:1) + 3.2023e-07 prot_A0A0L8R9K9 => H+ + 1D-myo-inositol 1,4,5-trisphosphate + diglyceride (1-16:1, 2-16:1)  (cytoplasm)
   Genes: A0A0L8R9K9_SACEU

3. PI 4,5-P2 phospholipase C (1-18:0, 2-16:1), cytoplasm (No1)
   H2O + 1-phosphatidyl-1D-myo-inositol 4,5-bisphosphate (1-18:0, 2-16:1) + 3.2023e-07 prot_A0A0L8R9K9 => H+ + 1D-myo-inositol 1,4,5-trisphosphate + diglyceride (1-18:0, 2-16:1)  (cytoplasm)
   Genes: A0A0L8R9K9_SACEU

4. PI 4,5-P2 phospholipase C (1-18:1, 2-16:1), cytoplasm (No1)
   H2O + 1-phosphatidyl-1D-myo-inositol 4,5-bisphosphate (1-18:1, 2-16:1) + 3.2023e-07 prot_A0A0L8R9K9 => H+ + 1D-myo-inositol 1,4,5-trisphosphate + diglyceride (1-18:1, 2-16:1)  (cytoplasm)
   Genes: A0A0L8R9K9_SACEU

5. PI 4,5-P2 phospholipase C (1-16:0, 2-18:1), cytoplasm (No1)
   H2O + 1-phosphatidyl-1D-myo-inositol 4,5-bisphosphate (1-16:0, 2-18:1) + 3.2023e-07 prot_A0A0L8R9K9 => H+ + 1D-myo-inositol 1,4,5-trisphosphate + diglyceride (1-16:0, 2-18:1)  (cytoplasm)
   Genes: A0A0L8R9K9_SACEU

6. PI 4,5-P2 phospholipase C (1-16:1, 2-18:1), cytoplasm (No1)
   H2O + 1-phosphatidyl-1D-myo-inositol 4,5-bisphosphate (1-16:1, 2-18:1) + 3.2023e-07 prot_A0A0L8R9K9 => H+ + 1D-myo-inositol 1,4,5-trisphosphate + diglyceride (1-16:1, 2-18:1)  (cytoplasm)
   Genes: A0A0L8R9K9_SACEU

7. PI 4,5-P2 phospholipase C (1-18:0, 2-18:1), cytoplasm (No1)
   H2O + 1-phosphatidyl-1D-myo-inositol 4,5-bisphosphate (1-18:0, 2-18:1) + 3.2023e-07 prot_A0A0L8R9K9 => H+ + 1D-myo-inositol 1,4,5-trisphosphate + diglyceride (1-18:0, 2-18:1)  (cytoplasm)
   Genes: A0A0L8R9K9_SACEU

8. PI 4,5-P2 phospholipase C (1-18:1, 2-18:1), cytoplasm (No1)
   H2O + 1-phosphatidyl-1D-myo-inositol 4,5-bisphosphate (1-18:1, 2-18:1) + 3.2023e-07 prot_A0A0L8R9K9 => H+ + 1D-myo-inositol 1,4,5-trisphosphate + diglyceride (1-18:1, 2-18:1)  (cytoplasm)
   Genes: A0A0L8R9K9_SACEU

9. PI 4,5-P2 phospholipase C (1-16:0, 2-16:1), nucleus (No1)
   H2O [nucleus] + 1-phosphatidyl-1D-myo-inositol 4,5-bisphosphate (1-16:0, 2-16:1) [nucleus] + 3.2023e-07 prot_A0A0L8R9K9 [cytoplasm] => 1D-myo-inositol 1,4,5-trisphosphate [nucleus] + H+ [nucleus] + diglyceride (1-16:0, 2-16:1) [nucleus]
   Genes: A0A0L8R9K9_SACEU

10. PI 4,5-P2 phospholipase C (1-16:1, 2-16:1), nucleus (No1)
   H2O [nucleus] + 1-phosphatidyl-1D-myo-inositol 4,5-bisphosphate (1-16:1, 2-16:1) [nucleus] + 3.2023e-07 prot_A0A0L8R9K9 [cytoplasm] => 1D-myo-inositol 1,4,5-trisphosphate [nucleus] + H+ [nucleus] + diglyceride (1-16:1, 2-16:1) [nucleus]
   Genes: A0A0L8R9K9_SACEU

11. PI 4,5-P2 phospholipase C (1-18:0, 2-16:1), nucleus (No1)
   H2O [nucleus] + 1-phosphatidyl-1D-myo-inositol 4,5-bisphosphate (1-18:0, 2-16:1) [nucleus] + 3.2023e-07 prot_A0A0L8R9K9 [cytoplasm] => 1D-myo-inositol 1,4,5-trisphosphate [nucleus] + H+ [nucleus] + diglyceride (1-18:0, 2-16:1) [nucleus]
   Genes: A0A0L8R9K9_SACEU

12. PI 4,5-P2 phospholipase C (1-18:1, 2-16:1), nucleus (No1)
   H2O [nucleus] + 1-phosphatidyl-1D-myo-inositol 4,5-bisphosphate (1-18:1, 2-16:1) [nucleus] + 3.2023e-07 prot_A0A0L8R9K9 [cytoplasm] => 1D-myo-inositol 1,4,5-trisphosphate [nucleus] + H+ [nucleus] + diglyceride (1-18:1, 2-16:1) [nucleus]
   Genes: A0A0L8R9K9_SACEU

13. PI 4,5-P2 phospholipase C (1-16:0, 2-18:1), nucleus (No1)
   H2O [nucleus] + 1-phosphatidyl-1D-myo-inositol 4,5-bisphosphate (1-16:0, 2-18:1) [nucleus] + 3.2023e-07 prot_A0A0L8R9K9 [cytoplasm] => 1D-myo-inositol 1,4,5-trisphosphate [nucleus] + H+ [nucleus] + diglyceride (1-16:0, 2-18:1) [nucleus]
   Genes: A0A0L8R9K9_SACEU

14. PI 4,5-P2 phospholipase C (1-16:1, 2-18:1), nucleus (No1)
   H2O [nucleus] + 1-phosphatidyl-1D-myo-inositol 4,5-bisphosphate (1-16:1, 2-18:1) [nucleus] + 3.2023e-07 prot_A0A0L8R9K9 [cytoplasm] => 1D-myo-inositol 1,4,5-trisphosphate [nucleus] + H+ [nucleus] + diglyceride (1-16:1, 2-18:1) [nucleus]
   Genes: A0A0L8R9K9_SACEU

15. PI 4,5-P2 phospholipase C (1-18:0, 2-18:1), nucleus (No1)
   H2O [nucleus] + 1-phosphatidyl-1D-myo-inositol 4,5-bisphosphate (1-18:0, 2-18:1) [nucleus] + 3.2023e-07 prot_A0A0L8R9K9 [cytoplasm] => 1D-myo-inositol 1,4,5-trisphosphate [nucleus] + H+ [nucleus] + diglyceride (1-18:0, 2-18:1) [nucleus]
   Genes: A0A0L8R9K9_SACEU

16. PI 4,5-P2 phospholipase C (1-18:1, 2-18:1), nucleus (No1)
   H2O [nucleus] + 1-phosphatidyl-1D-myo-inositol 4,5-bisphosphate (1-18:1, 2-18:1) [nucleus] + 3.2023e-07 prot_A0A0L8R9K9 [cytoplasm] => 1D-myo-inositol 1,4,5-trisphosphate [nucleus] + H+ [nucleus] + diglyceride (1-18:1, 2-18:1) [nucleus]
   Genes: A0A0L8R9K9_SACEU

Subsystem: AGE-RAGE signaling pathway in diabetic complications